Phosphatidylethanolamine biosynthesis in Deefgea piscis

Class: Phospholipid metabolism. Proteins placed by automatic annotation (unreviewed entries).

Sub-pathway: phosphatidylethanolamine from CDP-diacylglycerol
Step 2 of 2: phosphatidylserine decarboxylase (EC 4.1.1.65). Genes: psd (HQN60_08330, A0A6M8STF5)
  a 1,2-diacyl-sn-glycero-3-phospho-L-serine + H(+) = a 1,2-diacyl-sn-glycero-3-phosphoethanolamine + CO2 [RHEA:20828]
